# MELO3C010850 targets

Organism: Cucumis melo
Source: PlantRegMap
Method: promoter scan with the factor's binding motif, no further support

Genes with the motif in their promoter (1067):
MELO3C000147, MELO3C000278, MELO3C000459, MELO3C000489, MELO3C001973, MELO3C002028, MELO3C002033, MELO3C002035, MELO3C002036, MELO3C002038, MELO3C002055, MELO3C002067, MELO3C002094, MELO3C002136, MELO3C002147, MELO3C002151, MELO3C002154, MELO3C002175, MELO3C002198, MELO3C002228, MELO3C002247, MELO3C002253, MELO3C002271, MELO3C002295, MELO3C002301,
MELO3C002306, MELO3C002320, MELO3C002324, MELO3C002334, MELO3C002346, MELO3C002381, MELO3C002388, MELO3C002490, MELO3C002513, MELO3C002541, MELO3C002550, MELO3C002551, MELO3C002552, MELO3C002572, MELO3C002573, MELO3C002584, MELO3C002615, MELO3C002653, MELO3C002660, MELO3C002716, MELO3C002718, MELO3C002727, MELO3C002763, MELO3C002772, MELO3C002778,
MELO3C002956, MELO3C003024, MELO3C003075, MELO3C003083, MELO3C003098, MELO3C003126, MELO3C003150, MELO3C003186, MELO3C003220, MELO3C003230, MELO3C003282, MELO3C003291, MELO3C003292, MELO3C003324, MELO3C003327, MELO3C003332, MELO3C003344, MELO3C003359, MELO3C003426, MELO3C003476, MELO3C003479, MELO3C003484, MELO3C003488, MELO3C003502, MELO3C003517,
MELO3C003522, MELO3C003572, MELO3C003578, MELO3C003603, MELO3C003629, MELO3C003644, MELO3C003653, MELO3C003671, MELO3C003688, MELO3C003706, MELO3C003716, MELO3C003751, MELO3C003795, MELO3C003819, MELO3C003867, MELO3C003869, MELO3C003879, MELO3C003895, MELO3C003965, MELO3C004003, MELO3C004040, MELO3C004062, MELO3C004075, MELO3C004104, MELO3C004139,
MELO3C004147, MELO3C004194, MELO3C004195, MELO3C004214, MELO3C004219, MELO3C004229, MELO3C004293, MELO3C004380, MELO3C004397, MELO3C004421, MELO3C004486, MELO3C004515, MELO3C004553, MELO3C004556, MELO3C004579, MELO3C004583, MELO3C004603, MELO3C004605, MELO3C004610, MELO3C004642, MELO3C004663, MELO3C004700, MELO3C004707, MELO3C004761, MELO3C004772,
MELO3C004846, MELO3C004856, MELO3C004866, MELO3C004868, MELO3C005045, MELO3C005054, MELO3C005109, MELO3C005235, MELO3C005241, MELO3C005290, MELO3C005297, MELO3C005312, MELO3C005321, MELO3C005338, MELO3C005367, MELO3C005370, MELO3C005404, MELO3C005405, MELO3C005408, MELO3C005410, MELO3C005441, MELO3C005462, MELO3C005466, MELO3C005469, MELO3C005500,
MELO3C005517, MELO3C005557, MELO3C005584, MELO3C005588, MELO3C005591, MELO3C005625, MELO3C005655, MELO3C005663, MELO3C005666, MELO3C005671, MELO3C005674, MELO3C005725, MELO3C005757, MELO3C005763, MELO3C005782, MELO3C005795, MELO3C005809, MELO3C005871, MELO3C005879, MELO3C005894, MELO3C005914, MELO3C005921, MELO3C006032, MELO3C006054, MELO3C006059,
MELO3C006068, MELO3C006075, MELO3C006077, MELO3C006089, MELO3C006105, MELO3C006139, MELO3C006151, MELO3C006196, MELO3C006206, MELO3C006269, MELO3C006285, MELO3C006301, MELO3C006344, MELO3C006362, MELO3C006374, MELO3C006402, MELO3C006407, MELO3C006415, MELO3C006430, MELO3C006468, MELO3C006476, MELO3C006482, MELO3C006486, MELO3C006490, MELO3C006499,
MELO3C006505, MELO3C006525, MELO3C006544, MELO3C006547, MELO3C006566, MELO3C006605, MELO3C006607, MELO3C006656, MELO3C006704, MELO3C006710, MELO3C006715, MELO3C006726, MELO3C006755, MELO3C006757, MELO3C006769, MELO3C006831, MELO3C006843, MELO3C006852, MELO3C006880, MELO3C006920, MELO3C006931, MELO3C006932, MELO3C006934, MELO3C006984, MELO3C006993,
MELO3C007013, MELO3C007047, MELO3C007111, MELO3C007146, MELO3C007195, MELO3C007222, MELO3C007232, MELO3C007261, MELO3C007271, MELO3C007287, MELO3C007294, MELO3C007297, MELO3C007330, MELO3C007336, MELO3C007347, MELO3C007348, MELO3C007358, MELO3C007385, MELO3C007391, MELO3C007398, MELO3C007423, MELO3C007432, MELO3C007441, MELO3C007468, MELO3C007507,
MELO3C007516, MELO3C007546, MELO3C007552, MELO3C007555, MELO3C007596, MELO3C007605, MELO3C007652, MELO3C007653, MELO3C007655, MELO3C007668, MELO3C007673, MELO3C007690, MELO3C007735, MELO3C007739, MELO3C007742, MELO3C007749, MELO3C007768, MELO3C007769, MELO3C007774, MELO3C007785, MELO3C007801, MELO3C007813, MELO3C007824, MELO3C007838, MELO3C007857,
MELO3C007886, MELO3C007924, MELO3C007926, MELO3C007956, MELO3C008033, MELO3C008058, MELO3C008080, MELO3C008082, MELO3C008095, MELO3C008130, MELO3C008147, MELO3C008173, MELO3C008194, MELO3C008214, MELO3C008231, MELO3C008236, MELO3C008242, MELO3C008245, MELO3C008252, MELO3C008275, MELO3C008299, MELO3C008318, MELO3C008365, MELO3C008405, MELO3C008428,
MELO3C008429, MELO3C008550, MELO3C008587, MELO3C008647, MELO3C008669, MELO3C008681, MELO3C008684, MELO3C008773, MELO3C008817, MELO3C008845, MELO3C008870, MELO3C008880, MELO3C009000, MELO3C009028, MELO3C009055, MELO3C009108, MELO3C009121, MELO3C009126, MELO3C009127, MELO3C009141, MELO3C009168, MELO3C009176, MELO3C009187, MELO3C009198, MELO3C009219,
MELO3C009230, MELO3C009260, MELO3C009264, MELO3C009273, MELO3C009285, MELO3C009288, MELO3C009303, MELO3C009318, MELO3C009355, MELO3C009361, MELO3C009381, MELO3C009389, MELO3C009412, MELO3C009418, MELO3C009430, MELO3C009431, MELO3C009453, MELO3C009455, MELO3C009521, MELO3C009550, MELO3C009613, MELO3C009626, MELO3C009631, MELO3C009691, MELO3C009713,
MELO3C009771, MELO3C009787, MELO3C009845, MELO3C009864, MELO3C009881, MELO3C009900, MELO3C009906, MELO3C009920, MELO3C009946, MELO3C009960, MELO3C009971, MELO3C009988, MELO3C009995, MELO3C010088, MELO3C010157, MELO3C010177, MELO3C010224, MELO3C010230, MELO3C010248, MELO3C010252, MELO3C010305, MELO3C010307, MELO3C010314, MELO3C010329, MELO3C010371,
MELO3C010388, MELO3C010401, MELO3C010404, MELO3C010474, MELO3C010478, MELO3C010501, MELO3C010511, MELO3C010537, MELO3C010608, MELO3C010614, MELO3C010620, MELO3C010625, MELO3C010644, MELO3C010703, MELO3C010713, MELO3C010778, MELO3C010812, MELO3C010814, MELO3C010833, MELO3C010839, MELO3C010889, MELO3C010897, MELO3C010911, MELO3C010916, MELO3C010924,
MELO3C010929, MELO3C010934, MELO3C010936, MELO3C010937, MELO3C010938, MELO3C010944, MELO3C011014, MELO3C011015, MELO3C011044, MELO3C011073, MELO3C011087, MELO3C011122, MELO3C011144, MELO3C011154, MELO3C011165, MELO3C011167, MELO3C011174, MELO3C011199, MELO3C011200, MELO3C011265, MELO3C011275, MELO3C011276, MELO3C011280, MELO3C011281, MELO3C011284,
MELO3C011299, MELO3C011336, MELO3C011364, MELO3C011365, MELO3C011371, MELO3C011422, MELO3C011448, MELO3C011469, MELO3C011485, MELO3C011489, MELO3C011573, MELO3C011629, MELO3C011682, MELO3C011716, MELO3C011730, MELO3C011767, MELO3C011775, MELO3C011778, MELO3C011819, MELO3C011868, MELO3C011902, MELO3C011923, MELO3C011926, MELO3C011942, MELO3C011954,
MELO3C011955, MELO3C011987, MELO3C011990, MELO3C011995, MELO3C012001, MELO3C012003, MELO3C012026, MELO3C012029, MELO3C012044, MELO3C012045, MELO3C012073, MELO3C012078, MELO3C012101, MELO3C012104, MELO3C012136, MELO3C012154, MELO3C012155, MELO3C012171, MELO3C012189, MELO3C012238, MELO3C012252, MELO3C012256, MELO3C012284, MELO3C012292, MELO3C012293,
MELO3C012306, MELO3C012314, MELO3C012377, MELO3C012383, MELO3C012389, MELO3C012428, MELO3C012461, MELO3C012493, MELO3C012510, MELO3C012526, MELO3C012534, MELO3C012536, MELO3C012564, MELO3C012587, MELO3C012601, MELO3C012628, MELO3C012646, MELO3C012653, MELO3C012665, MELO3C012785, MELO3C012788, MELO3C012810, MELO3C012818, MELO3C012847, MELO3C012865,
MELO3C012866, MELO3C012907, MELO3C012968, MELO3C012971, MELO3C013019, MELO3C013082, MELO3C013163, MELO3C013173, MELO3C013203, MELO3C013333, MELO3C013353, MELO3C013370, MELO3C013395, MELO3C013429, MELO3C013440, MELO3C013453, MELO3C013458, MELO3C013494, MELO3C013523, MELO3C013632, MELO3C013654, MELO3C013683, MELO3C013722, MELO3C013723, MELO3C013752,
MELO3C013777, MELO3C013797, MELO3C013801, MELO3C013811, MELO3C013851, MELO3C013855, MELO3C013865, MELO3C013885, MELO3C013905, MELO3C013910, MELO3C013931, MELO3C013983, MELO3C014009, MELO3C014022, MELO3C014043, MELO3C014049, MELO3C014083, MELO3C014085, MELO3C014130, MELO3C014145, MELO3C014174, MELO3C014180, MELO3C014202, MELO3C014209, MELO3C014249,
MELO3C014271, MELO3C014282, MELO3C014283, MELO3C014315, MELO3C014347, MELO3C014361, MELO3C014384, MELO3C014401, MELO3C014430, MELO3C014451, MELO3C014489, MELO3C014509, MELO3C014528, MELO3C014549, MELO3C014575, MELO3C014587, MELO3C014596, MELO3C014608, MELO3C014639, MELO3C014662, MELO3C014676, MELO3C014692, MELO3C014734, MELO3C014821, MELO3C014831,
MELO3C014867, MELO3C014881, MELO3C014888, MELO3C014916, MELO3C015030, MELO3C015076, MELO3C015111, MELO3C015147, MELO3C015207, MELO3C015228, MELO3C015306, MELO3C015326, MELO3C015337, MELO3C015395, MELO3C015408, MELO3C015411, MELO3C015436, MELO3C015449, MELO3C015474, MELO3C015509, MELO3C015518, MELO3C015535, MELO3C015539, MELO3C015547, MELO3C015556,
MELO3C015566, MELO3C015579, MELO3C015627, MELO3C015663, MELO3C015700, MELO3C015762, MELO3C015763, MELO3C015790, MELO3C015825, MELO3C015868, MELO3C015878, MELO3C015884, MELO3C015920, MELO3C015934, MELO3C015936, MELO3C015939, MELO3C015946, MELO3C015995, MELO3C016004, MELO3C016006, MELO3C016007, MELO3C016017, MELO3C016104, MELO3C016136, MELO3C016181,
MELO3C016184, MELO3C016220, MELO3C016232, MELO3C016266, MELO3C016335, MELO3C016385, MELO3C016386, MELO3C016401, MELO3C016408, MELO3C016438, MELO3C016536, MELO3C016540, MELO3C016542, MELO3C016550, MELO3C016601, MELO3C016614, MELO3C016626, MELO3C016641, MELO3C016666, MELO3C016688, MELO3C016703, MELO3C016741, MELO3C016743, MELO3C016754, MELO3C016767,
MELO3C016813, MELO3C016843, MELO3C016845, MELO3C016861, MELO3C016886, MELO3C016887, MELO3C016899, MELO3C016901, MELO3C016915, MELO3C016917, MELO3C016922, MELO3C016941, MELO3C016945, MELO3C016956, MELO3C016973, MELO3C016995, MELO3C016997, MELO3C017014, MELO3C017042, MELO3C017061, MELO3C017091, MELO3C017095, MELO3C017097, MELO3C017114, MELO3C017136,
MELO3C017139, MELO3C017149, MELO3C017176, MELO3C017178, MELO3C017195, MELO3C017230, MELO3C017255, MELO3C017256, MELO3C017264, MELO3C017312, MELO3C017314, MELO3C017340, MELO3C017347, MELO3C017402, MELO3C017417, MELO3C017453, MELO3C017461, MELO3C017483, MELO3C017498, MELO3C017500, MELO3C017501, MELO3C017529, MELO3C017569, MELO3C017580, MELO3C017590,
MELO3C017646, MELO3C017680, MELO3C017722, MELO3C017731, MELO3C017741, MELO3C017746, MELO3C017749, MELO3C017808, MELO3C017812, MELO3C017840, MELO3C017901, MELO3C017903, MELO3C017936, MELO3C017946, MELO3C017950, MELO3C018005, MELO3C018027, MELO3C018146, MELO3C018169, MELO3C018174, MELO3C018236, MELO3C018291, MELO3C018306, MELO3C018395, MELO3C018420,
MELO3C018436, MELO3C018448, MELO3C018454, MELO3C018482, MELO3C018485, MELO3C018554, MELO3C018560, MELO3C018579, MELO3C018602, MELO3C018670, MELO3C018688, MELO3C018711, MELO3C018724, MELO3C018726, MELO3C018729, MELO3C018734, MELO3C018740, MELO3C018748, MELO3C018767, MELO3C018773, MELO3C018778, MELO3C018793, MELO3C018811, MELO3C018817, MELO3C018914,
MELO3C018930, MELO3C018934, MELO3C018942, MELO3C018956, MELO3C018969, MELO3C018981, MELO3C019019, MELO3C019030, MELO3C019055, MELO3C019125, MELO3C019130, MELO3C019221, MELO3C019226, MELO3C019228, MELO3C019246, MELO3C019285, MELO3C019290, MELO3C019346, MELO3C019365, MELO3C019377, MELO3C019497, MELO3C019506, MELO3C019543, MELO3C019561, MELO3C019617,
MELO3C019633, MELO3C019673, MELO3C019701, MELO3C019718, MELO3C019761, MELO3C019769, MELO3C019790, MELO3C019809, MELO3C019819, MELO3C019871, MELO3C019893, MELO3C019913, MELO3C019924, MELO3C019931, MELO3C019950, MELO3C019983, MELO3C020002, MELO3C020007, MELO3C020080, MELO3C020087, MELO3C020101, MELO3C020118, MELO3C020135, MELO3C020153, MELO3C020199,
MELO3C020219, MELO3C020229, MELO3C020290, MELO3C020291, MELO3C020296, MELO3C020326, MELO3C020341, MELO3C020357, MELO3C020360, MELO3C020465, MELO3C020474, MELO3C020503, MELO3C020541, MELO3C020560, MELO3C020562, MELO3C020575, MELO3C020582, MELO3C020597, MELO3C020601, MELO3C020614, MELO3C020711, MELO3C020745, MELO3C020753, MELO3C020773, MELO3C020813,
MELO3C020838, MELO3C020840, MELO3C020894, MELO3C020917, MELO3C020918, MELO3C020941, MELO3C020948, MELO3C020963, MELO3C020978, MELO3C021090, MELO3C021145, MELO3C021171, MELO3C021196, MELO3C021242, MELO3C021245, MELO3C021274, MELO3C021292, MELO3C021350, MELO3C021362, MELO3C021378, MELO3C021380, MELO3C021383, MELO3C021392, MELO3C021447, MELO3C021465,
MELO3C021557, MELO3C021641, MELO3C021940, MELO3C021942, MELO3C021952, MELO3C022019, MELO3C022057, MELO3C022064, MELO3C022081, MELO3C022113, MELO3C022136, MELO3C022154, MELO3C022179, MELO3C022194, MELO3C022211, MELO3C022231, MELO3C022273, MELO3C022281, MELO3C022302, MELO3C022315, MELO3C022316, MELO3C022327, MELO3C022347, MELO3C022348, MELO3C022364,
MELO3C022372, MELO3C022382, MELO3C022398, MELO3C022421, MELO3C022422, MELO3C022502, MELO3C022505, MELO3C022538, MELO3C022591, MELO3C022592, MELO3C022650, MELO3C022654, MELO3C022715, MELO3C022728, MELO3C022765, MELO3C022842, MELO3C022849, MELO3C022900, MELO3C022903, MELO3C022961, MELO3C022977, MELO3C023038, MELO3C023058, MELO3C023076, MELO3C023086,
MELO3C023110, MELO3C023131, MELO3C023241, MELO3C023244, MELO3C023245, MELO3C023256, MELO3C023309, MELO3C023342, MELO3C023344, MELO3C023359, MELO3C023394, MELO3C023399, MELO3C023408, MELO3C023434, MELO3C023445, MELO3C023446, MELO3C023453, MELO3C023465, MELO3C023466, MELO3C023474, MELO3C023490, MELO3C023499, MELO3C023507, MELO3C023528, MELO3C023540,
MELO3C023562, MELO3C023606, MELO3C023648, MELO3C023662, MELO3C023717, MELO3C023728, MELO3C023765, MELO3C023769, MELO3C023775, MELO3C023787, MELO3C023804, MELO3C023827, MELO3C023828, MELO3C023869, MELO3C023871, MELO3C023875, MELO3C023879, MELO3C023889, MELO3C023903, MELO3C023979, MELO3C024047, MELO3C024080, MELO3C024099, MELO3C024128, MELO3C024162,
MELO3C024169, MELO3C024175, MELO3C024206, MELO3C024228, MELO3C024239, MELO3C024240, MELO3C024241, MELO3C024327, MELO3C024341, MELO3C024362, MELO3C024366, MELO3C024392, MELO3C024408, MELO3C024443, MELO3C024473, MELO3C024483, MELO3C024491, MELO3C024527, MELO3C024539, MELO3C024550, MELO3C024551, MELO3C024689, MELO3C024751, MELO3C024792, MELO3C024820,
MELO3C024823, MELO3C024846, MELO3C024853, MELO3C024865, MELO3C024885, MELO3C024909, MELO3C024969, MELO3C024982, MELO3C025005, MELO3C025029, MELO3C025069, MELO3C025122, MELO3C025143, MELO3C025165, MELO3C025201, MELO3C025203, MELO3C025205, MELO3C025206, MELO3C025208, MELO3C025259, MELO3C025272, MELO3C025316, MELO3C025332, MELO3C025454, MELO3C025466,
MELO3C025486, MELO3C025532, MELO3C025537, MELO3C025547, MELO3C025565, MELO3C025599, MELO3C025600, MELO3C025698, MELO3C025709, MELO3C025710, MELO3C025711, MELO3C025722, MELO3C025729, MELO3C025738, MELO3C025750, MELO3C025771, MELO3C025848, MELO3C025852, MELO3C025863, MELO3C025888, MELO3C025890, MELO3C025892, MELO3C025901, MELO3C025905, MELO3C026001,
MELO3C026002, MELO3C026018, MELO3C026185, MELO3C026186, MELO3C026192, MELO3C026230, MELO3C026241, MELO3C026252, MELO3C026293, MELO3C026356, MELO3C026384, MELO3C026399, MELO3C026428, MELO3C026536, MELO3C026543, MELO3C026545, MELO3C026577, MELO3C026611, MELO3C026655, MELO3C026691, MELO3C026723, MELO3C026732, MELO3C026741, MELO3C026749, MELO3C026763,
MELO3C026789, MELO3C026804, MELO3C026864, MELO3C026877, MELO3C026913, MELO3C026915, MELO3C026931, MELO3C026963, MELO3C026997, MELO3C027050, MELO3C027144, MELO3C027186, MELO3C027196, MELO3C027252, MELO3C027280, MELO3C027297, MELO3C027346
